Pathway: Ribosome biogenesis in eukaryotes - Dyella caseinilytica
KEGG pathway dcs03008
Organism: Dyella caseinilytica (Prokaryotes > Bacteria > other Gammaproteobacteria > Dyella)
Projected from a reference pathway through KEGG orthologs, so not all of it need apply to this organism.
Class: Genetic Information Processing > Translation

Ribosomes are the cellular factories responsible for making proteins. In eukaryotes, ribosome biogenesis involves the production and correct assembly of four rRNAs and about 80 ribosomal proteins. It requires hundreds of factors not present in the mature particle. In the absence of these proteins, ribosome biogenesis is stalled and cell growth is terminated even under optimal growth conditions. The primary pre-rRNA transcript is assembled into the 90S pre-ribosome, which contains both 40S and 60S assembly factors. Within this complex, the pre-rRNA is cleaved. pre-60S ribosomes are subjected to several sequential processing steps in the nucleoplasm involving numerous assembly intermediates before it is exported to the cytoplasm and matured into the 60S ribosomal subunit. The pre-40S ribosome is matured to the small ribosomal subunit in the cytoplasm by cleavage.

Genes:
* rnc (ISN74_07435): ribonuclease III [K03685; EC 3.1.26.3]
* orn (ISN74_08195): oligoribonuclease [K13288; EC 3.1.-.-]
* ISN74_05250: serine protein kinase RIO [K07178; EC 2.7.11.1]
